Organism: Setaria italica
Source: MapMan bin assignment (PLAZA 5.0)

Genes assigned to this bin (2):
- Seita.8G024900
- Seita.7G315600

MapMan bin: Protein biosynthesis > organelle machinery > mitochondrial ribosome > large ribosomal subunit proteome > component mtRPL24
Identifier: 17.7.1.1.23
Parent bin: Protein biosynthesis > organelle machinery > mitochondrial ribosome > large ribosomal subunit proteome
